KBase model GCF_000020565.1: Pentose phosphate pathway
Organism: Candidatus Amoebophilus asiaticus 5a2
6 reactions and 1 gene.
The model file names no subsystems; reactions are grouped by the subsystem or pathway that their identifiers have in BiGG, VMH, KEGG or MetaCyc, so a group may be only a fragment of its pathway.

1. D-arabino-hex-3-ulose-6-phosphate formaldehyde-lyase (D-ribulose-5-phosphate-forming) (rxn03643_c0), EC 4.1.2.43
   D-arabino-6-Phospho-hex-3-ulose → Formaldehyde + D-Ribulose5-phosphate  (cytosol)

2. D-ribose-5-phosphate aldose-ketose-isomerase (rxn00777_c0), EC 5.3.1.6
   D-Ribulose5-phosphate → ribose-5-phosphate  (cytosol)

3. ATP:D-ribose-5-phosphate diphosphotransferase (rxn00770_c0), EC 2.7.6.1
   ATP + ribose-5-phosphate ⇌ AMP + H+ + PRPP  (cytosol)
   Genes: AASI_RS01805

4. sedoheptulose-7-phosphate:D-glyceraldehyde-3-phosphate glyceronetransferase (rxn01333_c0), EC 2.2.1.2
   D-fructose-6-phosphate + D-Erythrose4-phosphate → Glyceraldehyde3-phosphate + Sedoheptulose7-phosphate  (cytosol)

5. Sedoheptulose-7-phosphate:D-glyceraldehyde-3-phosphate glycolaldehyde transferase (rxn01200_c0), EC 2.2.1.1
   Glyceraldehyde3-phosphate + Sedoheptulose7-phosphate → ribose-5-phosphate + D-Xylulose5-phosphate  (cytosol)

6. D-Ribulose-5-phosphate 3-epimerase (rxn01116_c0), EC 5.1.3.1
   D-Xylulose5-phosphate → D-Ribulose5-phosphate  (cytosol)